Pentose phosphate pathway in Ehrlichia ruminantium str Welgevonden
Subsystem of EMBL GEMs Ehrlichia ruminantium str Welgevonden, a genome-scale metabolic model of Ehrlichia ruminantium str Welgevonden. It holds 7 reactions and 5 genes.
The model file names no subsystems; reactions are grouped by the subsystem or pathway that their identifiers have in BiGG, VMH, KEGG or MetaCyc, so a group may be only a fragment of its pathway.

1. Sedoheptulose 1,7-bisphosphate D-glyceraldehyde-3-phosphate-lyase (FBA3), EC 4.1.2.13
   Sedoheptulose 1,7-bisphosphate <=> Dihydroxyacetone phosphate + D-Erythrose 4-phosphate  (cytosol)

2. Transaldolase (TALA), EC 2.2.1.2
   Glyceraldehyde 3-phosphate + Sedoheptulose 7-phosphate <=> D-Erythrose 4-phosphate + D-Fructose 6-phosphate  (cytosol)
   Genes: WP_011155138.1

3. Transketolase (TKT2), EC 2.2.1.1
   D-Erythrose 4-phosphate + D-Xylulose 5-phosphate <=> D-Fructose 6-phosphate + Glyceraldehyde 3-phosphate  (cytosol)
   Genes: WP_011155240.1

4. Transketolase (TKT1), EC 2.2.1.1
   Alpha-D-Ribose 5-phosphate + D-Xylulose 5-phosphate <=> Glyceraldehyde 3-phosphate + Sedoheptulose 7-phosphate  (cytosol)
   Genes: WP_011155240.1

5. Ribose-5-phosphate isomerase (RPI), EC 5.3.1.6
   Alpha-D-Ribose 5-phosphate <=> D-Ribulose 5-phosphate  (cytosol)
   Genes: WP_011255554.1

6. Ribulose 5-phosphate 3-epimerase (RPE), EC 5.1.3.1
   D-Ribulose 5-phosphate <=> D-Xylulose 5-phosphate  (cytosol)
   Genes: WP_011154739.1

7. Sedoheptulose-bisphosphatase (SBP), EC 3.1.3.37
   H2O + Sedoheptulose 1,7-bisphosphate => Phosphate + Sedoheptulose 7-phosphate  (cytosol)
   Genes: WP_011155327.1

Genes: WP_011154739.1, WP_011255554.1, WP_011155327.1, WP_011155138.1, WP_011155240.1